Organism: Anopheles epiroticus. Proteins placed by automatic annotation (unreviewed entries).

Sub-pathway: (R)-mevalonate from acetyl-CoA
Step 2 of 3: hydroxymethylglutaryl-CoA synthase (EC 2.3.3.10). Genes: AEPI001241 (A0A182P2V5)
  acetoacetyl-CoA + acetyl-CoA + H2O = (3S)-3-hydroxy-3-methylglutaryl-CoA + CoA + H(+) [RHEA:10188]
Step 3 of 3: hydroxymethylglutaryl-CoA reductase (NADPH) (EC 1.1.1.34). Genes: AEPI005329 (A0A182PEH4)
  (R)-mevalonate + 2 NADP(+) + CoA = (3S)-3-hydroxy-3-methylglutaryl-CoA + 2 NADPH + 2 H(+) [RHEA:15989]

Pathway: (R)-mevalonate biosynthesis (metabolic intermediate biosynthesis) in Anopheles epiroticus.
